# LOC105055893 targets (part 4 of 5)

Organism: Elaeis guineensis
Source: PlantRegMap
Method: promoter scan with the factor's binding motif, no further support

Genes with the motif in their promoter, continued:
LOC105050480, LOC105050483, LOC105050485, LOC105050491, LOC105050492, LOC105050494, LOC105050498, LOC105050500, LOC105050502, LOC105050505, LOC105050508, LOC105050512, LOC105050513, LOC105050514, LOC105050516, LOC105050520, LOC105050521, LOC105050530, LOC105050532, LOC105050534, LOC105050537, LOC105050538, LOC105050540, LOC105050542, LOC105050545,
LOC105050546, LOC105050547, LOC105050549, LOC105050552, LOC105050553, LOC105050555, LOC105050558, LOC105050572, LOC105050573, LOC105050575, LOC105050579, LOC105050580, LOC105050582, LOC105050589, LOC105050590, LOC105050591, LOC105050593, LOC105050594, LOC105050595, LOC105050596, LOC105050600, LOC105050601, LOC105050605, LOC105050614, LOC105050615,
LOC105050618, LOC105050620, LOC105050624, LOC105050626, LOC105050630, LOC105050631, LOC105050632, LOC105050636, LOC105050638, LOC105050639, LOC105050640, LOC105050644, LOC105050648, LOC105050650, LOC105050651, LOC105050653, LOC105050660, LOC105050664, LOC105050667, LOC105050673, LOC105050676, LOC105050677, LOC105050681, LOC105050685, LOC105050687,
LOC105050688, LOC105050690, LOC105050691, LOC105050692, LOC105050697, LOC105050700, LOC105050701, LOC105050702, LOC105050706, LOC105050712, LOC105050714, LOC105050722, LOC105050723, LOC105050724, LOC105050726, LOC105050731, LOC105050733, LOC105050738, LOC105050740, LOC105050742, LOC105050746, LOC105050750, LOC105050751, LOC105050752, LOC105050755,
LOC105050760, LOC105050762, LOC105050765, LOC105050766, LOC105050768, LOC105050769, LOC105050772, LOC105050773, LOC105050775, LOC105050776, LOC105050779, LOC105050784, LOC105050785, LOC105050787, LOC105050790, LOC105050792, LOC105050793, LOC105050794, LOC105050795, LOC105050796, LOC105050797, LOC105050799, LOC105050801, LOC105050805, LOC105050810,
LOC105050813, LOC105050814, LOC105050815, LOC105050820, LOC105050822, LOC105050827, LOC105050829, LOC105050831, LOC105050836, LOC105050839, LOC105050840, LOC105050845, LOC105050847, LOC105050849, LOC105050850, LOC105050853, LOC105050854, LOC105050856, LOC105050860, LOC105050861, LOC105050863, LOC105050864, LOC105050881, LOC105050885, LOC105050887,
LOC105050889, LOC105050890, LOC105050893, LOC105050894, LOC105050896, LOC105050899, LOC105050901, LOC105050903, LOC105050905, LOC105050906, LOC105050910, LOC105050911, LOC105050914, LOC105050915, LOC105050918, LOC105050920, LOC105050927, LOC105050928, LOC105050930, LOC105050935, LOC105050942, LOC105050943, LOC105050945, LOC105050946, LOC105050948,
LOC105050949, LOC105050955, LOC105050958, LOC105050960, LOC105050965, LOC105050966, LOC105050968, LOC105050975, LOC105050976, LOC105050981, LOC105050990, LOC105050999, LOC105051000, LOC105051001, LOC105051002, LOC105051005, LOC105051006, LOC105051008, LOC105051012, LOC105051013, LOC105051015, LOC105051017, LOC105051021, LOC105051023, LOC105051025,
LOC105051026, LOC105051028, LOC105051030, LOC105051031, LOC105051032, LOC105051034, LOC105051040, LOC105051041, LOC105051046, LOC105051047, LOC105051048, LOC105051049, LOC105051050, LOC105051054, LOC105051057, LOC105051060, LOC105051061, LOC105051062, LOC105051063, LOC105051064, LOC105051066, LOC105051067, LOC105051068, LOC105051073, LOC105051074,
LOC105051080, LOC105051081, LOC105051089, LOC105051090, LOC105051093, LOC105051095, LOC105051096, LOC105051099, LOC105051100, LOC105051102, LOC105051103, LOC105051104, LOC105051109, LOC105051116, LOC105051117, LOC105051119, LOC105051120, LOC105051130, LOC105051131, LOC105051132, LOC105051134, LOC105051141, LOC105051142, LOC105051145, LOC105051146,
LOC105051147, LOC105051152, LOC105051153, LOC105051157, LOC105051166, LOC105051167, LOC105051173, LOC105051174, LOC105051175, LOC105051176, LOC105051178, LOC105051182, LOC105051185, LOC105051186, LOC105051187, LOC105051191, LOC105051192, LOC105051194, LOC105051196, LOC105051200, LOC105051201, LOC105051202, LOC105051204, LOC105051207, LOC105051208,
LOC105051213, LOC105051214, LOC105051216, LOC105051217, LOC105051224, LOC105051230, LOC105051233, LOC105051235, LOC105051239, LOC105051240, LOC105051252, LOC105051257, LOC105051266, LOC105051272, LOC105051273, LOC105051279, LOC105051286, LOC105051287, LOC105051291, LOC105051294, LOC105051299, LOC105051301, LOC105051305, LOC105051311, LOC105051312,
LOC105051313, LOC105051317, LOC105051324, LOC105051325, LOC105051328, LOC105051330, LOC105051334, LOC105051335, LOC105051341, LOC105051344, LOC105051346, LOC105051347, LOC105051349, LOC105051350, LOC105051352, LOC105051353, LOC105051355, LOC105051360, LOC105051362, LOC105051363, LOC105051367, LOC105051368, LOC105051374, LOC105051377, LOC105051385,
LOC105051387, LOC105051388, LOC105051390, LOC105051396, LOC105051399, LOC105051402, LOC105051405, LOC105051406, LOC105051407, LOC105051413, LOC105051414, LOC105051415, LOC105051416, LOC105051417, LOC105051422, LOC105051425, LOC105051426, LOC105051429, LOC105051437, LOC105051438, LOC105051439, LOC105051442, LOC105051444, LOC105051445, LOC105051454,
LOC105051456, LOC105051462, LOC105051465, LOC105051466, LOC105051468, LOC105051469, LOC105051470, LOC105051473, LOC105051474, LOC105051476, LOC105051479, LOC105051484, LOC105051493, LOC105051497, LOC105051500, LOC105051506, LOC105051509, LOC105051516, LOC105051524, LOC105051525, LOC105051526, LOC105051527, LOC105051532, LOC105051539, LOC105051541,
LOC105051542, LOC105051544, LOC105051546, LOC105051550, LOC105051554, LOC105051556, LOC105051557, LOC105051561, LOC105051563, LOC105051564, LOC105051565, LOC105051569, LOC105051570, LOC105051574, LOC105051575, LOC105051577, LOC105051578, LOC105051581, LOC105051582, LOC105051583, LOC105051588, LOC105051591, LOC105051592, LOC105051595, LOC105051597,
LOC105051601, LOC105051602, LOC105051603, LOC105051605, LOC105051607, LOC105051609, LOC105051610, LOC105051617, LOC105051618, LOC105051625, LOC105051631, LOC105051635, LOC105051636, LOC105051640, LOC105051655, LOC105051656, LOC105051658, LOC105051660, LOC105051661, LOC105051663, LOC105051668, LOC105051670, LOC105051671, LOC105051672, LOC105051673,
LOC105051674, LOC105051677, LOC105051679, LOC105051680, LOC105051682, LOC105051690, LOC105051691, LOC105051692, LOC105051695, LOC105051697, LOC105051698, LOC105051702, LOC105051707, LOC105051710, LOC105051714, LOC105051716, LOC105051720, LOC105051737, LOC105051738, LOC105051739, LOC105051746, LOC105051747, LOC105051748, LOC105051749, LOC105051751,
LOC105051752, LOC105051757, LOC105051758, LOC105051760, LOC105051763, LOC105051767, LOC105051768, LOC105051769, LOC105051773, LOC105051780, LOC105051782, LOC105051784, LOC105051786, LOC105051787, LOC105051788, LOC105051789, LOC105051791, LOC105051793, LOC105051794, LOC105051798, LOC105051801, LOC105051802, LOC105051807, LOC105051809, LOC105051813,
LOC105051815, LOC105051817, LOC105051820, LOC105051822, LOC105051823, LOC105051824, LOC105051828, LOC105051831, LOC105051832, LOC105051833, LOC105051834, LOC105051836, LOC105051837, LOC105051838, LOC105051839, LOC105051841, LOC105051843, LOC105051847, LOC105051848, LOC105051849, LOC105051850, LOC105051851, LOC105051855, LOC105051856, LOC105051859,
LOC105051865, LOC105051867, LOC105051868, LOC105051872, LOC105051873, LOC105051874, LOC105051878, LOC105051880, LOC105051892, LOC105051893, LOC105051894, LOC105051896, LOC105051897, LOC105051898, LOC105051902, LOC105051907, LOC105051908, LOC105051911, LOC105051913, LOC105051914, LOC105051918, LOC105051920, LOC105051924, LOC105051925, LOC105051928,
LOC105051932, LOC105051933, LOC105051936, LOC105051937, LOC105051940, LOC105051941, LOC105051943, LOC105051944, LOC105051945, LOC105051947, LOC105051952, LOC105051957, LOC105051962, LOC105051964, LOC105051966, LOC105051967, LOC105051969, LOC105051979, LOC105051980, LOC105051985, LOC105051990, LOC105051994, LOC105051997, LOC105051998, LOC105052001,
LOC105052003, LOC105052005, LOC105052007, LOC105052008, LOC105052015, LOC105052018, LOC105052021, LOC105052022, LOC105052027, LOC105052031, LOC105052035, LOC105052036, LOC105052037, LOC105052038, LOC105052040, LOC105052046, LOC105052047, LOC105052049, LOC105052050, LOC105052055, LOC105052057, LOC105052059, LOC105052060, LOC105052063, LOC105052066,
LOC105052067, LOC105052069, LOC105052070, LOC105052071, LOC105052077, LOC105052080, LOC105052084, LOC105052089, LOC105052092, LOC105052094, LOC105052096, LOC105052097, LOC105052100, LOC105052101, LOC105052102, LOC105052103, LOC105052105, LOC105052106, LOC105052109, LOC105052110, LOC105052111, LOC105052115, LOC105052118, LOC105052121, LOC105052127,
LOC105052131, LOC105052137, LOC105052138, LOC105052141, LOC105052144, LOC105052145, LOC105052149, LOC105052150, LOC105052153, LOC105052156, LOC105052157, LOC105052163, LOC105052171, LOC105052181, LOC105052184, LOC105052185, LOC105052188, LOC105052191, LOC105052193, LOC105052194, LOC105052196, LOC105052197, LOC105052202, LOC105052203, LOC105052204,
LOC105052207, LOC105052208, LOC105052213, LOC105052215, LOC105052217, LOC105052218, LOC105052219, LOC105052226, LOC105052228, LOC105052232, LOC105052234, LOC105052235, LOC105052241, LOC105052242, LOC105052243, LOC105052244, LOC105052245, LOC105052248, LOC105052249, LOC105052252, LOC105052256, LOC105052260, LOC105052270, LOC105052272, LOC105052275,
LOC105052276, LOC105052280, LOC105052288, LOC105052289, LOC105052290, LOC105052291, LOC105052295, LOC105052296, LOC105052297, LOC105052299, LOC105052308, LOC105052314, LOC105052315, LOC105052320, LOC105052321, LOC105052322, LOC105052323, LOC105052325, LOC105052331, LOC105052332, LOC105052334, LOC105052336, LOC105052338, LOC105052343, LOC105052344,
LOC105052345, LOC105052349, LOC105052352, LOC105052358, LOC105052359, LOC105052360, LOC105052361, LOC105052363, LOC105052365, LOC105052367, LOC105052371, LOC105052372, LOC105052373, LOC105052374, LOC105052375, LOC105052376, LOC105052377, LOC105052378, LOC105052381, LOC105052384, LOC105052389, LOC105052392, LOC105052393, LOC105052394, LOC105052397,
LOC105052403, LOC105052406, LOC105052408, LOC105052415, LOC105052420, LOC105052423, LOC105052427, LOC105052428, LOC105052432, LOC105052436, LOC105052437, LOC105052450, LOC105052453, LOC105052454, LOC105052462, LOC105052466, LOC105052468, LOC105052475, LOC105052476, LOC105052478, LOC105052481, LOC105052483, LOC105052485, LOC105052487, LOC105052489,
LOC105052491, LOC105052494, LOC105052497, LOC105052499, LOC105052505, LOC105052506, LOC105052510, LOC105052511, LOC105052512, LOC105052513, LOC105052515, LOC105052516, LOC105052517, LOC105052520, LOC105052523, LOC105052526, LOC105052528, LOC105052529, LOC105052531, LOC105052533, LOC105052535, LOC105052540, LOC105052543, LOC105052544, LOC105052546,
LOC105052547, LOC105052555, LOC105052556, LOC105052557, LOC105052559, LOC105052560, LOC105052561, LOC105052562, LOC105052564, LOC105052566, LOC105052567, LOC105052570, LOC105052571, LOC105052573, LOC105052574, LOC105052580, LOC105052585, LOC105052586, LOC105052587, LOC105052588, LOC105052592, LOC105052593, LOC105052595, LOC105052597, LOC105052602,
LOC105052607, LOC105052608, LOC105052610, LOC105052612, LOC105052619, LOC105052622, LOC105052623, LOC105052625, LOC105052626, LOC105052628, LOC105052639, LOC105052642, LOC105052645, LOC105052648, LOC105052649, LOC105052651, LOC105052654, LOC105052658, LOC105052659, LOC105052660, LOC105052666, LOC105052670, LOC105052672, LOC105052673, LOC105052674,
LOC105052677, LOC105052680, LOC105052683, LOC105052684, LOC105052685, LOC105052686, LOC105052687, LOC105052689, LOC105052690, LOC105052701, LOC105052702, LOC105052706, LOC105052707, LOC105052711, LOC105052715, LOC105052716, LOC105052724, LOC105052725, LOC105052726, LOC105052727, LOC105052728, LOC105052730, LOC105052732, LOC105052736, LOC105052740,
LOC105052743, LOC105052747, LOC105052748, LOC105052752, LOC105052753, LOC105052755, LOC105052756, LOC105052757, LOC105052763, LOC105052766, LOC105052767, LOC105052772, LOC105052773, LOC105052776, LOC105052779, LOC105052784, LOC105052785, LOC105052788, LOC105052789, LOC105052790, LOC105052791, LOC105052794, LOC105052797, LOC105052799, LOC105052802,
LOC105052804, LOC105052806, LOC105052809, LOC105052811, LOC105052812, LOC105052820, LOC105052825, LOC105052826, LOC105052827, LOC105052829, LOC105052832, LOC105052835, LOC105052837, LOC105052838, LOC105052839, LOC105052840, LOC105052850, LOC105052853, LOC105052858, LOC105052860, LOC105052862, LOC105052865, LOC105052868, LOC105052871, LOC105052872,
LOC105052873, LOC105052875, LOC105052876, LOC105052878, LOC105052879, LOC105052880, LOC105052882, LOC105052884, LOC105052886, LOC105052897, LOC105052898, LOC105052900, LOC105052901, LOC105052902, LOC105052903, LOC105052904, LOC105052905, LOC105052908, LOC105052913, LOC105052918, LOC105052921, LOC105052922, LOC105052923, LOC105052924, LOC105052925,
LOC105052926, LOC105052927, LOC105052928, LOC105052931, LOC105052932, LOC105052935, LOC105052939, LOC105052940, LOC105052941, LOC105052942, LOC105052947, LOC105052951, LOC105052952, LOC105052956, LOC105052963, LOC105052967, LOC105052968, LOC105052969, LOC105052974, LOC105052975, LOC105052976, LOC105052980, LOC105052982, LOC105052986, LOC105052989,
LOC105052992, LOC105052994, LOC105052998, LOC105053002, LOC105053005, LOC105053006, LOC105053009, LOC105053013, LOC105053014, LOC105053017, LOC105053018, LOC105053022, LOC105053025, LOC105053026, LOC105053028, LOC105053029, LOC105053031, LOC105053033, LOC105053034, LOC105053035, LOC105053038, LOC105053041, LOC105053045, LOC105053050, LOC105053053,
LOC105053054, LOC105053055, LOC105053057, LOC105053058, LOC105053060, LOC105053062, LOC105053063, LOC105053064, LOC105053068, LOC105053070, LOC105053072, LOC105053075, LOC105053077, LOC105053078, LOC105053080, LOC105053082, LOC105053084, LOC105053088, LOC105053091, LOC105053093, LOC105053096, LOC105053097, LOC105053098, LOC105053104, LOC105053105,
LOC105053109, LOC105053110, LOC105053111, LOC105053112, LOC105053113, LOC105053115, LOC105053116, LOC105053118, LOC105053123, LOC105053125, LOC105053127, LOC105053128, LOC105053129, LOC105053130, LOC105053132, LOC105053133, LOC105053144, LOC105053147, LOC105053148, LOC105053150, LOC105053153, LOC105053154, LOC105053155, LOC105053158, LOC105053159,
LOC105053161, LOC105053164, LOC105053165, LOC105053167, LOC105053169, LOC105053171, LOC105053174, LOC105053175, LOC105053176, LOC105053179, LOC105053186, LOC105053191, LOC105053193, LOC105053196, LOC105053200, LOC105053205, LOC105053206, LOC105053209, LOC105053215, LOC105053217, LOC105053220, LOC105053223, LOC105053224, LOC105053226, LOC105053227,
LOC105053230, LOC105053234, LOC105053239, LOC105053243, LOC105053245, LOC105053246, LOC105053247, LOC105053249, LOC105053250, LOC105053251, LOC105053254, LOC105053256, LOC105053257, LOC105053261, LOC105053262, LOC105053267, LOC105053269, LOC105053272, LOC105053276, LOC105053277, LOC105053279, LOC105053280, LOC105053283, LOC105053284, LOC105053286,
LOC105053290, LOC105053291, LOC105053292, LOC105053296, LOC105053302, LOC105053306, LOC105053307, LOC105053316, LOC105053317, LOC105053318, LOC105053321, LOC105053327, LOC105053331, LOC105053334, LOC105053335, LOC105053339, LOC105053345, LOC105053346, LOC105053348, LOC105053349, LOC105053351, LOC105053353, LOC105053357, LOC105053361, LOC105053364,
LOC105053365, LOC105053366, LOC105053368, LOC105053371, LOC105053372, LOC105053373, LOC105053375, LOC105053377, LOC105053388, LOC105053389, LOC105053392, LOC105053395, LOC105053399, LOC105053400, LOC105053404, LOC105053405, LOC105053407, LOC105053409, LOC105053413, LOC105053415, LOC105053416, LOC105053417, LOC105053442, LOC105053443, LOC105053451,
LOC105053452, LOC105053453, LOC105053458, LOC105053459, LOC105053463, LOC105053464, LOC105053470, LOC105053475, LOC105053476, LOC105053478, LOC105053480, LOC105053491, LOC105053492, LOC105053493, LOC105053494, LOC105053495, LOC105053501, LOC105053507, LOC105053508, LOC105053509, LOC105053512, LOC105053513, LOC105053515, LOC105053517, LOC105053521,
LOC105053533, LOC105053535, LOC105053537, LOC105053540, LOC105053542, LOC105053544, LOC105053545, LOC105053548, LOC105053549, LOC105053556, LOC105053557, LOC105053558, LOC105053562, LOC105053564, LOC105053567, LOC105053568, LOC105053569, LOC105053570, LOC105053571, LOC105053573, LOC105053580, LOC105053582, LOC105053583, LOC105053589, LOC105053599,
LOC105053606, LOC105053607, LOC105053616, LOC105053625, LOC105053626, LOC105053631, LOC105053632, LOC105053633, LOC105053639, LOC105053640, LOC105053646, LOC105053648, LOC105053650, LOC105053651, LOC105053654, LOC105053663, LOC105053666, LOC105053667, LOC105053669, LOC105053671, LOC105053680, LOC105053685, LOC105053687, LOC105053693, LOC105053698,
LOC105053701, LOC105053704, LOC105053706, LOC105053711, LOC105053713, LOC105053720, LOC105053721, LOC105053723, LOC105053724, LOC105053728, LOC105053730, LOC105053735, LOC105053736, LOC105053738, LOC105053740, LOC105053744, LOC105053746, LOC105053752, LOC105053755, LOC105053757, LOC105053763, LOC105053766, LOC105053768, LOC105053774, LOC105053777,
LOC105053778, LOC105053781, LOC105053783, LOC105053788, LOC105053792, LOC105053793, LOC105053794, LOC105053796, LOC105053799, LOC105053802, LOC105053803, LOC105053811, LOC105053812, LOC105053813, LOC105053814, LOC105053819, LOC105053820, LOC105053822, LOC105053825, LOC105053832, LOC105053836, LOC105053839, LOC105053840, LOC105053842, LOC105053845,
LOC105053846, LOC105053848, LOC105053849, LOC105053852, LOC105053853, LOC105053854, LOC105053855, LOC105053856, LOC105053861, LOC105053864, LOC105053865, LOC105053866, LOC105053867, LOC105053868, LOC105053870, LOC105053872, LOC105053874, LOC105053875, LOC105053877, LOC105053880, LOC105053881, LOC105053883, LOC105053884, LOC105053888, LOC105053893,
LOC105053898, LOC105053900, LOC105053903, LOC105053905, LOC105053910, LOC105053913, LOC105053914, LOC105053917, LOC105053918, LOC105053928, LOC105053930, LOC105053931, LOC105053932, LOC105053936, LOC105053937, LOC105053938, LOC105053939, LOC105053946, LOC105053947, LOC105053948, LOC105053951, LOC105053954, LOC105053963, LOC105053968, LOC105053970,
LOC105053971, LOC105053974, LOC105053975, LOC105053976, LOC105053986, LOC105053987, LOC105053989, LOC105053992, LOC105053996, LOC105053997, LOC105053999, LOC105054000, LOC105054002, LOC105054003, LOC105054007, LOC105054013, LOC105054015, LOC105054016, LOC105054017, LOC105054019, LOC105054020, LOC105054021, LOC105054022, LOC105054024, LOC105054025,
LOC105054026, LOC105054027, LOC105054029, LOC105054031, LOC105054036, LOC105054039, LOC105054042, LOC105054043, LOC105054046, LOC105054047, LOC105054049, LOC105054069, LOC105054070, LOC105054071, LOC105054073, LOC105054075, LOC105054079, LOC105054082, LOC105054083, LOC105054085, LOC105054087, LOC105054090, LOC105054094, LOC105054097, LOC105054102,
LOC105054103, LOC105054108, LOC105054109, LOC105054110, LOC105054112, LOC105054114, LOC105054116, LOC105054117, LOC105054118, LOC105054120, LOC105054124, LOC105054126, LOC105054127, LOC105054129, LOC105054130, LOC105054132, LOC105054135, LOC105054147, LOC105054149, LOC105054150, LOC105054151, LOC105054152, LOC105054155, LOC105054158, LOC105054162,
LOC105054174, LOC105054176, LOC105054180, LOC105054182, LOC105054188, LOC105054189, LOC105054192, LOC105054197, LOC105054198, LOC105054199, LOC105054213, LOC105054217, LOC105054219, LOC105054221, LOC105054225, LOC105054226, LOC105054228, LOC105054229, LOC105054230, LOC105054232, LOC105054233, LOC105054235, LOC105054236, LOC105054239, LOC105054243,
LOC105054247, LOC105054248, LOC105054253, LOC105054255, LOC105054258, LOC105054260, LOC105054262, LOC105054263, LOC105054264, LOC105054271, LOC105054272, LOC105054273, LOC105054275, LOC105054278, LOC105054280, LOC105054283, LOC105054290, LOC105054291, LOC105054293, LOC105054296, LOC105054297, LOC105054299, LOC105054303, LOC105054305, LOC105054307,
LOC105054308, LOC105054311, LOC105054313, LOC105054319, LOC105054321, LOC105054324, LOC105054326, LOC105054327, LOC105054331, LOC105054333, LOC105054335, LOC105054336, LOC105054338, LOC105054339, LOC105054340, LOC105054341, LOC105054343, LOC105054344, LOC105054345, LOC105054347, LOC105054350, LOC105054354, LOC105054356, LOC105054358, LOC105054360,
LOC105054361, LOC105054362, LOC105054366, LOC105054370, LOC105054390, LOC105054391, LOC105054393, LOC105054399, LOC105054401, LOC105054408, LOC105054410, LOC105054411, LOC105054413, LOC105054414, LOC105054416, LOC105054420, LOC105054422, LOC105054423, LOC105054426, LOC105054427, LOC105054429, LOC105054430, LOC105054436, LOC105054437, LOC105054448,
LOC105054449, LOC105054452, LOC105054455, LOC105054456, LOC105054457, LOC105054458, LOC105054460, LOC105054462, LOC105054464, LOC105054465, LOC105054468, LOC105054469, LOC105054472, LOC105054473, LOC105054474, LOC105054484, LOC105054487, LOC105054490, LOC105054493, LOC105054494, LOC105054500, LOC105054501, LOC105054502, LOC105054507, LOC105054508,
LOC105054509, LOC105054511, LOC105054512, LOC105054517, LOC105054520, LOC105054521, LOC105054522, LOC105054530, LOC105054533, LOC105054535, LOC105054538, LOC105054542, LOC105054543, LOC105054544, LOC105054546, LOC105054547, LOC105054548, LOC105054556, LOC105054559, LOC105054561, LOC105054563, LOC105054570, LOC105054573, LOC105054575, LOC105054576,
LOC105054580, LOC105054582, LOC105054585, LOC105054587, LOC105054589, LOC105054591, LOC105054595, LOC105054604, LOC105054607, LOC105054608, LOC105054611, LOC105054613, LOC105054618, LOC105054619, LOC105054621, LOC105054623, LOC105054625, LOC105054626, LOC105054632, LOC105054634, LOC105054636, LOC105054639, LOC105054641, LOC105054645, LOC105054647,
LOC105054649, LOC105054653, LOC105054661, LOC105054663, LOC105054664, LOC105054666, LOC105054668, LOC105054670, LOC105054674, LOC105054678, LOC105054679, LOC105054687, LOC105054691, LOC105054696, LOC105054701, LOC105054703, LOC105054704, LOC105054707, LOC105054708, LOC105054709, LOC105054713, LOC105054715, LOC105054722, LOC105054723, LOC105054724,
LOC105054726, LOC105054730, LOC105054733, LOC105054738, LOC105054740, LOC105054741, LOC105054743, LOC105054746, LOC105054747, LOC105054749, LOC105054750, LOC105054752, LOC105054753, LOC105054755, LOC105054770, LOC105054776, LOC105054777, LOC105054779, LOC105054780, LOC105054781, LOC105054784, LOC105054792, LOC105054797, LOC105054800, LOC105054802,
LOC105054805, LOC105054811, LOC105054815, LOC105054817, LOC105054821, LOC105054829, LOC105054832, LOC105054833, LOC105054834, LOC105054845, LOC105054846, LOC105054851, LOC105054858, LOC105054861, LOC105054862, LOC105054863, LOC105054865, LOC105054866, LOC105054868, LOC105054870, LOC105054884, LOC105054896, LOC105054898, LOC105054900, LOC105054903,
LOC105054905, LOC105054908, LOC105054909, LOC105054913, LOC105054915, LOC105054916, LOC105054920, LOC105054921, LOC105054922, LOC105054924, LOC105054925, LOC105054929, LOC105054938, LOC105054942, LOC105054943, LOC105054944, LOC105054945, LOC105054946, LOC105054953, LOC105054954, LOC105054957, LOC105054958, LOC105054960, LOC105054961, LOC105054964,
LOC105054966, LOC105054968, LOC105054970, LOC105054971, LOC105054975, LOC105054978, LOC105054981, LOC105054984, LOC105054986, LOC105054987, LOC105054988, LOC105054992, LOC105054996, LOC105054999, LOC105055000, LOC105055007, LOC105055008, LOC105055009, LOC105055012, LOC105055013, LOC105055015, LOC105055016, LOC105055027, LOC105055032, LOC105055034,
LOC105055036, LOC105055038, LOC105055040, LOC105055042, LOC105055046, LOC105055049, LOC105055050, LOC105055051, LOC105055053, LOC105055056, LOC105055057, LOC105055061, LOC105055062, LOC105055063, LOC105055068, LOC105055071, LOC105055073, LOC105055077, LOC105055079, LOC105055080, LOC105055082, LOC105055083, LOC105055086, LOC105055089, LOC105055091,
LOC105055092, LOC105055093, LOC105055095, LOC105055096, LOC105055097, LOC105055099, LOC105055101, LOC105055102, LOC105055104, LOC105055106, LOC105055107, LOC105055120, LOC105055122, LOC105055123, LOC105055128, LOC105055132, LOC105055135, LOC105055137, LOC105055138, LOC105055141, LOC105055142, LOC105055143, LOC105055144, LOC105055149, LOC105055153,
LOC105055155, LOC105055160, LOC105055172, LOC105055173, LOC105055177, LOC105055178, LOC105055181, LOC105055182, LOC105055184, LOC105055187, LOC105055198, LOC105055199, LOC105055203, LOC105055206, LOC105055208, LOC105055209, LOC105055210, LOC105055211, LOC105055212, LOC105055213, LOC105055214, LOC105055215, LOC105055222, LOC105055224, LOC105055225,
LOC105055226, LOC105055227, LOC105055233, LOC105055242, LOC105055243, LOC105055251, LOC105055252, LOC105055253, LOC105055259, LOC105055268, LOC105055276, LOC105055278, LOC105055281, LOC105055282, LOC105055285, LOC105055286, LOC105055287, LOC105055289, LOC105055298, LOC105055301, LOC105055303, LOC105055304, LOC105055308, LOC105055312, LOC105055313,
LOC105055314, LOC105055316, LOC105055317, LOC105055320, LOC105055324, LOC105055329, LOC105055335, LOC105055338, LOC105055346, LOC105055348, LOC105055352, LOC105055353, LOC105055363, LOC105055365, LOC105055367, LOC105055368, LOC105055369, LOC105055370, LOC105055371, LOC105055373, LOC105055374, LOC105055382, LOC105055383, LOC105055384, LOC105055385,
LOC105055388, LOC105055389, LOC105055391, LOC105055392, LOC105055399, LOC105055400, LOC105055403, LOC105055405, LOC105055408, LOC105055409, LOC105055415, LOC105055417, LOC105055420, LOC105055423, LOC105055425, LOC105055426, LOC105055427, LOC105055430, LOC105055432, LOC105055434, LOC105055436, LOC105055437, LOC105055439, LOC105055441, LOC105055443,
LOC105055446, LOC105055447, LOC105055449, LOC105055452, LOC105055453, LOC105055466, LOC105055469, LOC105055476, LOC105055477, LOC105055478, LOC105055479, LOC105055483, LOC105055484, LOC105055492, LOC105055493, LOC105055494, LOC105055502, LOC105055506, LOC105055514, LOC105055524, LOC105055527, LOC105055536, LOC105055547, LOC105055551, LOC105055553,
LOC105055554, LOC105055559, LOC105055563, LOC105055567, LOC105055570, LOC105055572, LOC105055573, LOC105055574, LOC105055576, LOC105055586, LOC105055595, LOC105055597, LOC105055600, LOC105055603, LOC105055604, LOC105055605, LOC105055610, LOC105055614, LOC105055615, LOC105055621, LOC105055622, LOC105055625, LOC105055626, LOC105055628, LOC105055633,
LOC105055634, LOC105055638, LOC105055643, LOC105055649, LOC105055650, LOC105055652, LOC105055653, LOC105055658, LOC105055660, LOC105055662, LOC105055663, LOC105055666, LOC105055668, LOC105055671, LOC105055672, LOC105055674, LOC105055675, LOC105055676, LOC105055682, LOC105055685, LOC105055689, LOC105055691, LOC105055695, LOC105055697, LOC105055698,
LOC105055700, LOC105055702, LOC105055706, LOC105055714, LOC105055715, LOC105055716, LOC105055719, LOC105055720, LOC105055725, LOC105055727, LOC105055728, LOC105055735, LOC105055740, LOC105055741, LOC105055742, LOC105055743, LOC105055746, LOC105055749, LOC105055751, LOC105055753, LOC105055757, LOC105055761, LOC105055763, LOC105055766, LOC105055768,
LOC105055771, LOC105055773, LOC105055776, LOC105055777, LOC105055778, LOC105055779, LOC105055780, LOC105055783, LOC105055785, LOC105055787, LOC105055788, LOC105055798, LOC105055799, LOC105055800, LOC105055803, LOC105055804, LOC105055807, LOC105055809, LOC105055812, LOC105055813, LOC105055822, LOC105055825, LOC105055829, LOC105055831, LOC105055833,
LOC105055836, LOC105055837, LOC105055839, LOC105055850, LOC105055853, LOC105055859, LOC105055860, LOC105055862, LOC105055866, LOC105055867, LOC105055869, LOC105055872, LOC105055873, LOC105055874, LOC105055875, LOC105055878, LOC105055880, LOC105055882, LOC105055883, LOC105055887, LOC105055888, LOC105055891, LOC105055892, LOC105055893, LOC105055895,
LOC105055898, LOC105055902, LOC105055903, LOC105055905, LOC105055909, LOC105055910, LOC105055913, LOC105055917, LOC105055918, LOC105055923, LOC105055925, LOC105055926, LOC105055928, LOC105055929, LOC105055931, LOC105055934, LOC105055936, LOC105055944, LOC105055950, LOC105055952, LOC105055953, LOC105055963, LOC105055964, LOC105055969, LOC105055973,
LOC105055975, LOC105055978, LOC105055980, LOC105055982, LOC105055988, LOC105055990, LOC105055991, LOC105055996, LOC105055998, LOC105056001, LOC105056002, LOC105056003, LOC105056009, LOC105056010, LOC105056012, LOC105056014, LOC105056015, LOC105056020, LOC105056023, LOC105056028, LOC105056032, LOC105056034, LOC105056037, LOC105056043, LOC105056047,
LOC105056049, LOC105056052, LOC105056053, LOC105056056, LOC105056057, LOC105056061, LOC105056068, LOC105056075, LOC105056076, LOC105056077, LOC105056078, LOC105056079, LOC105056081, LOC105056086, LOC105056089, LOC105056090, LOC105056091, LOC105056097, LOC105056099, LOC105056111, LOC105056112, LOC105056114, LOC105056118, LOC105056126, LOC105056128,
LOC105056129, LOC105056130, LOC105056132, LOC105056133, LOC105056137, LOC105056138, LOC105056145, LOC105056147, LOC105056154, LOC105056155, LOC105056158, LOC105056159, LOC105056163, LOC105056164, LOC105056165, LOC105056171, LOC105056172, LOC105056174, LOC105056178, LOC105056184, LOC105056187, LOC105056189, LOC105056190, LOC105056195, LOC105056198

Product: homeotic protein knotted-1
